Solwaraspora sp. WMMD937
========================

Carbohydrate-active enzymes of this genome, by CAZy family (locus or protein name [GenBank protein]).
Taxonomy ID: 3016090
Lineage: cellular organisms; Bacteria; Bacillati; Actinomycetota; Actinomycetes; Micromonosporales; Micromonosporaceae; Solwaraspora; unclassified Solwaraspora
Glycoside Hydrolases (GH) in 107 proteins; GlycosylTransferases (GT) in 110 proteins; Polysaccharide Lyases (PL) in 15 proteins; Carbohydrate Esterases (CE) in 14 proteins; Auxiliary Activitys (AA) in 5 proteins; Carbohydrate-Binding Modules (CBM) in 106 proteins

GH1 (5): O7621_16260 [WFE19498.1]; O7621_22800 [WFE20686.1]; O7621_11100 [WFE23762.1]; O7621_01465 [WFE22076.1]; O7621_06090 [WFE22901.1]
GH2 (1): O7621_14260 [WFE24325.1]
GH3 (7): O7621_19960 [WFE20164.1]; O7621_23995 [WFE20899.1]; O7621_26145 [WFE21289.1]; O7621_14030 [WFE24280.1]; O7621_22285 [WFE20596.1]; O7621_18100 [WFE19835.1]; O7621_03640 [WFE22454.1]
GH5 (1): O7621_14270 [WFE24327.1]
GH5+CBM2 (3): O7621_25000 [WFE21081.1]; O7621_10865 [WFE23721.1]; O7621_16825 [WFE19593.1]
GH6 (1): O7621_11990 [WFE23923.1]
GH6+CBM2 (1): O7621_17955 [WFE19809.1]
GH9+CBM3+CBM2 (1): O7621_16280 [WFE24578.1]
GH10 (1): O7621_13660 [WFE24212.1]
GH10+CBM13+GH62 (1): O7621_16060 [WFE19464.1]
GH10+CBM2 (1): O7621_19430 [WFE20072.1]
GH11+CBM2 (1): O7621_11080 [WFE23758.1]
GH12 (2): O7621_11740 [WFE23878.1]; O7621_17180 [WFE19659.1]
GH12+CBM2 (1): O7621_12935 [WFE24086.1]
GH13 (5): O7621_19870 (GlgB) [WFE20149.1]; O7621_00590 [WFE24757.1]; O7621_00615 [WFE24758.1]; O7621_13840 [WFE24245.1]; O7621_19385 (TreY) [WFE20063.1]
GH13+CBM20+CBM20 (1): O7621_08030 [WFE23242.1]
GH13+CBM41+CBM41+CBM48+GH13 (1): O7621_23320 (PulA) [WFE20777.1]
GH15 (3): O7621_03630 [WFE22452.1]; O7621_11870 [WFE23902.1]; O7621_27870 (OtsB) [WFE21598.1]
GH16 (1): O7621_13670 [WFE24214.1]
GH16+CBM6 (1): O7621_12820 [WFE24067.1]
GH20 (1): O7621_24465 (fragment) [WFE20987.1]
GH25 (1): O7621_16285 [WFE19502.1]
GH26 (1): O7621_13035 [WFE24106.1]
GH30+CBM2 (1): O7621_18850 [WFE19969.1]
GH31 (2): O7621_23970 [WFE20894.1]; O7621_25275 (YicI) [WFE21131.1]
GH39 (1): O7621_11185 [WFE23778.1]
GH42 (4): O7621_23965 [WFE20893.1]; O7621_15100 [WFE19288.1]; O7621_25750 [WFE21219.1]; O7621_11195 [WFE23780.1]
GH43 (1): O7621_16455 (fragment) [WFE19530.1]
GH43+CBM13 (1): O7621_17200 [WFE19663.1]
GH43+CBM2 (1): O7621_11060 (fragment) [WFE23754.1]
GH43+CBM42 (3): O7621_01540 [WFE22089.1]; O7621_18715 [WFE19943.1]; O7621_19405 [WFE20067.1]
GH43+CBM91 (2): O7621_17220 [WFE19667.1]; O7621_27695 [WFE21567.1]
GH43+GH43 (1): O7621_16510 [WFE19541.1]
GH51 (2): O7621_16810 [WFE19590.1]; O7621_18720 [WFE19944.1]
GH55 (1): O7621_03590 [WFE22444.1]
GH63 (1): O7621_12925 (fragment) [WFE24529.1]
GH64 (1): O7621_23500 [WFE20808.1]
GH65 (1): O7621_07965 [WFE23229.1]
GH67 (1): O7621_00085 [WFE21838.1]
GH74+CBM2 (1): O7621_26205 [WFE21299.1]
GH77 (1): O7621_19380 (MalQ) [WFE20062.1]
GH81 (1): O7621_26185 [WFE21296.1]
GH88 (1): O7621_05130 [WFE22724.1]
GH95 (1): O7621_11120 [WFE23766.1]
GH133 (1): O7621_22870 [WFE20700.1]
GH146+CBMnc+CBMnc+CBMnc (1): O7621_00165 [WFE21854.1]
GH154 (1): O7621_17025 [WFE19629.1]
GH176 (4): O7621_16695 [WFE24583.1]; O7621_19415 [WFE20069.1]; O7621_28405 (fragment) [WFE21692.1]; O7621_21300 [WFE20416.1]
GH184 (2): O7621_12750 [WFE24524.1]; O7621_21560 [WFE24642.1]
GHnc (7): O7621_01250 [WFE22041.1]; O7621_07650 (fragment) [WFE23176.1]; O7621_22865 [WFE20699.1]; O7621_13490 [WFE24182.1]; O7621_22380 [WFE20615.1]; O7621_17315 [WFE19684.1]; O7621_26385 [WFE21328.1]
GT1 (13): O7621_07385 [WFE23126.1]; O7621_13500 [WFE24184.1]; O7621_17135 [WFE19650.1]; O7621_03635 [WFE22453.1]; O7621_13505 [WFE24185.1]; O7621_13555 [WFE24194.1]; O7621_03335 [WFE22397.1]; O7621_13485 [WFE24181.1]; O7621_13565 [WFE24196.1]; O7621_20580 [WFE20276.1]; O7621_23725 [WFE20849.1]; O7621_13495 [WFE24183.1]; O7621_13080 (fragment) [WFE24533.1]
GT2 (37): O7621_05230 [WFE22743.1]; O7621_07000 [WFE23062.1]; O7621_21555 [WFE20465.1]; O7621_28140 [WFE21643.1]; O7621_13085 [WFE24113.1]; O7621_19485 [WFE20081.1]; O7621_07820 [WFE23201.1]; O7621_04955 [WFE22697.1]; O7621_28615 [WFE21731.1]; O7621_13695 [WFE24219.1]; O7621_28605 [WFE21729.1]; O7621_07795 [WFE23196.1]; O7621_06335 [WFE22941.1]; O7621_19480 [WFE20080.1]; O7621_04220 [WFE22561.1]; O7621_15140 [WFE19295.1]; O7621_13365 [WFE24161.1]; O7621_20310 [WFE20226.1]; O7621_07815 [WFE23200.1]; O7621_25190 [WFE21115.1]; O7621_13690 [WFE24218.1]; O7621_15160 [WFE19299.1]; O7621_08025 [WFE23241.1]; O7621_00275 [WFE21874.1]; O7621_16430 [WFE19526.1]; O7621_11985 [WFE23922.1]; O7621_05220 [WFE22741.1]; O7621_19460 [WFE20077.1]; O7621_13685 [WFE24217.1]; O7621_06345 [WFE22943.1]; O7621_19495 [WFE20083.1]; O7621_00290 [WFE21877.1]; O7621_28570 [WFE21722.1]; O7621_17890 [WFE19798.1]; O7621_29025 [WFE21806.1]; O7621_28130 [WFE21641.1]; O7621_20185 [WFE20203.1]
GT4 (34): O7621_18045 [WFE19827.1]; O7621_11305 [WFE23798.1]; O7621_16380 (fragment) [WFE24579.1]; O7621_22875 [WFE20701.1]; O7621_00295 [WFE21878.1]; O7621_01425 (MshA) [WFE22070.1]; O7621_22440 [WFE20627.1]; O7621_12375 [WFE23991.1]; O7621_22390 [WFE20617.1]; O7621_28565 [WFE21721.1]; O7621_00280 [WFE21875.1]; O7621_09665 [WFE23513.1]; O7621_22500 [WFE20639.1]; O7621_19280 [WFE20045.1]; O7621_27105 [WFE21454.1]; O7621_19820 [WFE24624.1]; O7621_04295 [WFE22574.1]; O7621_28125 [WFE21640.1]; O7621_21640 [WFE20479.1]; O7621_22410 [WFE20621.1]; O7621_21125 [WFE20381.1]; O7621_22490 (fragment) [WFE20637.1]; O7621_21130 [WFE20382.1]; O7621_27110 [WFE21455.1]; O7621_25400 [WFE21154.1]; O7621_18215 [WFE19856.1]; O7621_19875 [WFE24626.1]; O7621_16490 [WFE19537.1]; O7621_26455 [WFE21341.1]; O7621_13020 [WFE24103.1]; O7621_22415 [WFE20622.1]; O7621_18050 [WFE19828.1]; O7621_26370 [WFE21325.1]; O7621_17285 [WFE19678.1]
GT5 (1): O7621_19375 [WFE20061.1]
GT9 (3): O7621_18040 (fragment) [WFE19826.1]; O7621_18070 [WFE19829.1]; O7621_07475 [WFE23142.1]
GT20 (2): O7621_27865 [WFE21597.1]; O7621_25340 [WFE21144.1]
GT26 (2): O7621_05070 [WFE24397.1]; O7621_28610 (fragment) [WFE21730.1]
GT28 (1): O7621_24605 (MurG) [WFE21010.1]
GT39 (1): O7621_00750 [WFE24763.1]
GT51 (3): O7621_03000 [WFE22344.1]; O7621_27890 [WFE24727.1]; O7621_05765 [WFE22844.1]
GT55 (1): O7621_14335 (MpgS) [WFE24339.1]
GT81 (1): O7621_19905 [WFE20155.1]
GT87 (3): O7621_19445 [WFE24619.1]; O7621_05875 [WFE22863.1]; O7621_13195 [WFE24131.1]
GT94 (1): O7621_08020 [WFE23240.1]
GT119 (1): O7621_05040 [WFE24396.1]
GTnc (6): O7621_05235 [WFE22744.1]; O7621_07485 [WFE23144.1]; O7621_07950 [WFE23226.1]; O7621_28580 [WFE21724.1]; O7621_07945 [WFE23225.1]; O7621_07830 [WFE23203.1]
PL1 (2): O7621_02055 [WFE24349.1]; O7621_17845 (fragment) [WFE19789.1]
PL1+CBM2 (1): O7621_25840 [WFE21234.1]
PL7 (1): O7621_12105 [WFE23943.1]
PL11 (1): O7621_17275 [WFE19676.1]
PL17 (1): O7621_16940 [WFE19612.1]
PL33 (1): O7621_17020 [WFE19628.1]
PLnc (1): O7621_16945 [WFE19613.1]
CE1+CBM2 (2): O7621_13340 [WFE24156.1]; O7621_21700 [WFE20490.1]
CE3+CBM2 (2): O7621_11150 [WFE23771.1]; O7621_17670 [WFE19755.1]
CE4 (3): O7621_19455 [WFE20076.1]; O7621_01675 [WFE22110.1]; O7621_06130 [WFE22907.1]
CE7 (2): O7621_12335 [WFE23984.1]; O7621_11160 [WFE23773.1]
CE9 (1): O7621_01975 (NagA) [WFE22163.1]
CE14 (2): O7621_11775 (MshB) [WFE23884.1]; O7621_09590 (McA) [WFE23499.1]
CE15+CBM2 (1): O7621_28980 [WFE21798.1]
CEnc+CBM2 (1): O7621_17150 [WFE19653.1]
AA10 (1): O7621_10555 [WFE23667.1]
AA10+CBM12 (1): O7621_19705 [WFE20119.1]
AA10+CBM2 (3): O7621_16680 [WFE19574.1]; O7621_20085 [WFE20187.1]; O7621_23305 [WFE24663.1]
CBM2 (14): O7621_08165 [WFE23266.1]; O7621_10910 [WFE23727.1]; O7621_19355 [WFE20057.1]; O7621_22110 [WFE20562.1]; O7621_15080 [WFE19284.1]; O7621_07610 [WFE23168.1]; O7621_22525 [WFE20644.1]; O7621_25800 [WFE21227.1]; O7621_16445 [WFE19529.1]; O7621_15820 [WFE19419.1]; O7621_10660 [WFE23686.1]; O7621_13450 [WFE24538.1]; O7621_18855 [WFE19970.1]; O7621_24255 [WFE20949.1]
CBM2+CBM57 (1): O7621_28975 [WFE21797.1]
CBM2+GH18 (2): O7621_25295 [WFE21135.1]; O7621_12835 [WFE24069.1]
CBM2+GH48 (1): O7621_22795 [WFE20685.1]
CBM2+GH5 (1): O7621_21435 [WFE24641.1]
CBM2+GH5+CBM46 (1): O7621_14975 [WFE19264.1]
CBM2+GH6 (2): O7621_13700 [WFE24220.1]; O7621_17320 [WFE19685.1]
CBM2+GH62 (1): O7621_09140 [WFE23428.1]
CBM2+PL1 (1): O7621_15710 [WFE19403.1]
CBM2+PL11 (1): O7621_23960 [WFE20892.1]
CBM2+PL9 (1): O7621_17230 [WFE19669.1]
CBM4+CBM4+GH9+CBM2 (1): O7621_17920 [WFE19803.1]
CBM4+GH9 (2): O7621_13795 [WFE24237.1]; O7621_08120 [WFE24437.1]
CBM6 (1): O7621_26500 [WFE21350.1]
CBM6+CBM2 (1): O7621_24995 [WFE21080.1]
CBM6+CBM91+CBM91 (1): O7621_00805 [WFE21960.1]
CBM13 (8): O7621_22100 [WFE24649.1]; O7621_06530 [WFE22977.1]; O7621_11410 [WFE23818.1]; O7621_13300 [WFE24149.1]; O7621_12100 [WFE23942.1]; O7621_10715 [WFE23697.1]; O7621_03470 [WFE22421.1]; O7621_10140 [WFE23591.1]
CBM13+GH43 (2): O7621_16460 [WFE19531.1]; O7621_16465 [WFE19532.1]
CBM13+GH43+CBM91 (1): O7621_00170 [WFE21855.1]
CBM13+GH62 (1): O7621_00820 [WFE21963.1]
CBM13+PL1 (1): O7621_16685 [WFE24582.1]
CBM16+PL18 (1): O7621_12110 [WFE23944.1]
CBM22+CBM22+CBM22+GH10+CBM9+CBM9+CBM2 (1): O7621_22530 [WFE20645.1]
CBM32 (2): O7621_06355 [WFE22944.1]; O7621_22480 [WFE20635.1]
CBM32+PL7 (1): O7621_16905 [WFE19605.1]
CBM35 (1): O7621_22360 [WFE20611.1]
CBM42 (3): O7621_23255 [WFE20767.1]; O7621_21800 [WFE20510.1]; O7621_16450 (fragment) [WFE24581.1]
CBM48+GH13 (1): O7621_19395 (TreZ) [WFE20065.1]
CBM50 (3): O7621_03465 [WFE22420.1]; O7621_06010 [WFE22887.1]; O7621_25980 [WFE21258.1]
CBM61+GH53 (2): O7621_15095 [WFE19287.1]; O7621_15090 [WFE19286.1]
CBM63 (1): O7621_13130 [WFE24120.1]
CBM66+PL9 (1): O7621_02050 [WFE22177.1]
CBMnc+CBMnc (1): O7621_11980 [WFE23921.1]